Tetrahydrofolate interconversion in Adhaeribacter arboris

Class: One-carbon metabolism. Proteins placed by automatic annotation (unreviewed entries).

Member: glycine hydroxymethyltransferase (EC 2.1.2.1). Genes: glyA (AHMF7605_17870, A0A2T2YIB9)
  (6R)-5,10-methylene-5,6,7,8-tetrahydrofolate + glycine + H2O = (6S)-5,6,7,8-tetrahydrofolate + L-serine [RHEA:15481]
Member: methylenetetrahydrofolate reductase (NADH) (EC 1.5.1.54); methylenetetrahydrofolate reductase [NAD(P)H] (EC 1.5.1.20). Genes: metF (AHMF7605_18990, A0A2T2YIW0)
  (6S)-5-methyl-5,6,7,8-tetrahydrofolate + NAD(+) = (6R)-5,10-methylene-5,6,7,8-tetrahydrofolate + NADH + H(+) [RHEA:19821]
Member: methenyltetrahydrofolate cyclohydrolase (EC 3.5.4.9); methylenetetrahydrofolate dehydrogenase (NADP(+)) (EC 1.5.1.5). Genes: folD (AHMF7605_01425, A0A2T2Y9T7)
  (6R)-5,10-methenyltetrahydrofolate + H2O = (6R)-10-formyltetrahydrofolate + H(+) [RHEA:23700]
  (6R)-5,10-methylene-5,6,7,8-tetrahydrofolate + NADP(+) = (6R)-5,10-methenyltetrahydrofolate + NADPH [RHEA:22812]
